Purine biosynthesis in Lactococcus lactis sub lactis Il1403

Genome GCF_000006865.1 (Bacilli); 16 of 20 orthologous groups present.

- PurF, Glutamine phosphoribosylpyrophosphate amidotransferase (COG0034; EC 2.4.2.14): L_RS07970 (WP_010906019.1, 499 aa)
  5-phospho-beta-D-ribosylamine + L-glutamate + diphosphate = 5-phospho-alpha-D-ribose 1-diphosphate + L-glutamine + H2O
- PurD, Phosphoribosylamine-glycine ligase (COG0151; EC 6.3.4.13): L_RS07895 (WP_014570649.1, 412 aa)
  5-phospho-beta-D-ribosylamine + glycine + ATP = N(1)-(5-phospho-beta-D-ribosyl)glycinamide + ADP + phosphate + H(+)
- PurN, Folate-dependent phosphoribosylglycinamide formyltransferase (COG0299; EC 2.1.2.2): L_RS07945 (WP_003130044.1, 182 aa)
  N(1)-(5-phospho-beta-D-ribosyl)glycinamide + (6R)-10-formyltetrahydrofolate = N(2)-formyl-N(1)-(5-phospho-beta-D-ribosyl)glycinamide + (6S)-5,6,7,8-tetrahydrofolate + H(+)
- PurL1, Phosphoribosylformylglycinamidine (FGAM) synthase, synthetase domain (COG0046; EC 6.3.5.3): L_RS07980 (WP_003130033.1, 739 aa)
  N(2)-formyl-N(1)-(5-phospho-beta-D-ribosyl)glycinamide + L-glutamine + ATP + H2O = 2-formamido-N(1)-(5-O-phospho-beta-D-ribosyl)acetamidine + L-glutamate + ADP + phosphate + H(+)
- PurL2, Phosphoribosylformylglycinamidine (FGAM) synthase, glutamine amidotransferase domain (COG0047; EC 6.3.5.3): L_RS07985 (WP_003130032.1, 223 aa)
  N(2)-formyl-N(1)-(5-phospho-beta-D-ribosyl)glycinamide + L-glutamine + ATP + H2O = 2-formamido-N(1)-(5-O-phospho-beta-D-ribosyl)acetamidine + L-glutamate + ADP + phosphate + H(+)
- PurS, Phosphoribosylformylglycinamidine (FGAM) synthase, PurS subunit (COG1828; EC 6.3.5.3): L_RS07990 (WP_010906021.1, 87 aa)
  N(2)-formyl-N(1)-(5-phospho-beta-D-ribosyl)glycinamide + L-glutamine + ATP + H2O = 2-formamido-N(1)-(5-O-phospho-beta-D-ribosyl)acetamidine + L-glutamate + ADP + phosphate + H(+)
- PurM, Phosphoribosylaminoimidazole (AIR) synthetase (COG0150; EC 6.3.3.1): L_RS07950 (WP_003130042.1, 340 aa)
  2-formamido-N(1)-(5-O-phospho-beta-D-ribosyl)acetamidine + ATP = 5-amino-1-(5-phospho-beta-D-ribosyl)imidazole + ADP + phosphate + H(+)
- PurK, Phosphoribosylaminoimidazole carboxylase (NCAIR synthetase) (COG0026; EC 6.3.4.18): L_RS07885 (WP_003130067.1, 368 aa)
  5-amino-1-(5-phospho-beta-D-ribosyl)imidazole + hydrogencarbonate + ATP = 5-carboxyamino-1-(5-phospho-D-ribosyl)imidazole + ADP + phosphate + 2 H(+)
- PurE, Phosphoribosylcarboxyaminoimidazole (NCAIR) mutase (COG0041; EC 5.4.99.18): L_RS07890 (WP_010906015.1, 161 aa)
  5-carboxyamino-1-(5-phospho-D-ribosyl)imidazole + H(+) = 5-amino-1-(5-phospho-D-ribosyl)imidazole-4-carboxylate
- PurC, Phosphoribosylaminoimidazole-succinocarboxamide (SAICAR) synthase (COG0152; EC 6.3.2.6): L_RS07995 (WP_010906022.1, 236 aa)
  5-amino-1-(5-phospho-D-ribosyl)imidazole-4-carboxylate + L-aspartate + ATP = (2S)-2-[5-amino-1-(5-phospho-beta-D-ribosyl)imidazole-4-carboxamido]succinate + ADP + phosphate + 2 H(+)
- PurB, Adenylosuccinate lyase (COG0015; EC 4.3.2.2): L_RS08555 (WP_003129439.1, 431 aa)
  (1) N(6)-(1,2-dicarboxyethyl)-AMP = fumarate + AMP. (2) (2S)-2-[5-amino-1-(5-phospho-beta-D-ribosyl)imidazole-4-carboxamido]succinate = 5-amino-1-(5-phospho-beta-D-ribosyl)imidazole-4-carboxamide + fumarate
- PurH, Phosphoribosylaminoimidazolecarboxamide formyltransferase (AICAR transformylase) (COG0138; EC 2.1.2.3): L_RS07920 (WP_003130058.1, 518 aa)
  (6R)-10-formyltetrahydrofolate + 5-amino-1-(5-phospho-beta-D-ribosyl)imidazole-4-carboxamide = 5-formamido-1-(5-phospho-D-ribosyl)imidazole-4-carboxamide + (6S)-5,6,7,8-tetrahydrofolate
- PurA, Adenylosuccinate synthase (COG0104; EC 6.3.4.4): L_RS10255 (WP_004254838.1, 430 aa)
  IMP + L-aspartate + GTP = N(6)-(1,2-dicarboxyethyl)-AMP + GDP + phosphate + 2 H(+)
- GuaB, IMP dehydrogenase/GMP reductase (COG0516; EC 1.1.1.205): L_RS01180 (WP_003129822.1, 493 aa), L_RS06005 (WP_010905784.1, 329 aa)
  IMP + NAD(+) + H2O = XMP + NADH + H(+)
- GuaA1, GMP synthase, glutamine amidotransferase domain (COG0518; EC 6.3.5.2): L_RS07765 (WP_003130105.1, 513 aa)
  XMP + L-glutamine + ATP + H2O = GMP + L-glutamate + AMP + diphosphate + 2 H(+)
- GuaA2, GMP synthase, PP-ATPase domain/subunit (COG0519; EC 6.3.5.2): L_RS07765 (WP_003130105.1, 513 aa)
  XMP + L-glutamine + ATP + H2O = GMP + L-glutamate + AMP + diphosphate + 2 H(+)
Not found in this genome: PurT (COG0027), PurU (COG0788), PurP (COG1759), PurO (COG3363)
